Organism: Beta vulgaris
Source: MapMan bin assignment (PLAZA 5.0)

Genes assigned to this bin (1):
- EL10Ac3g05857

MapMan bin: Phytohormone action > signalling peptides > NCRP (non-cysteine-rich-peptide) category > CLE-TDIF-peptide activity > TDIF-peptide receptor (PXY)
Identifier: 11.10.1.9.2
Parent bin: Phytohormone action > signalling peptides > NCRP (non-cysteine-rich-peptide) category > CLE-TDIF-peptide activity
